MapMan bin: DNA damage response > homologous recombination repair (HR) > Smc5-Smc6 complex > NSE5-NSE6 subcomplex
Species: Triticum dicoccoides
Database: MapMan bin assignment (PLAZA 5.0)
Identifier: 14.3.6.3
Parent bin: DNA damage response > homologous recombination repair (HR) > Smc5-Smc6 complex
Child terms with annotated genes: DNA damage response > homologous recombination repair (HR) > Smc5-Smc6 complex > NSE5-NSE6 subcomplex > component NSE5 (2); DNA damage response > homologous recombination repair (HR) > Smc5-Smc6 complex > NSE5-NSE6 subcomplex > component NSE6/SNI1 (3)

DNA damage response > homologous recombination repair (HR) > Smc5-Smc6 complex > NSE5-NSE6 subcomplex > component NSE5 (2):
LOC119267753, LOC119275626

DNA damage response > homologous recombination repair (HR) > Smc5-Smc6 complex > NSE5-NSE6 subcomplex > component NSE6/SNI1 (3):
- TRIDC6AG032970
- TRIDC6BG039350
- TRIDC7BG038710
